Organism: Phyllostachys heterocycla
Source: PlantRegMap
Method: promoter scan with the factor's binding motif, no further support

Genes with the motif in their promoter (255):
PH01004753G0060, PH01250366G0010, PH01001418G0430, PH01000041G0590, PH01001339G0180, PH01001222G0560, PH01000242G0690, PH01001439G0210, PH01000648G0510, PH01001028G0120, PH01000314G0440, PH01000025G0260, PH01005237G0010, PH01001429G0120, PH01005520G0070, PH01000078G1010, PH01003455G0130, PH01000047G1060, PH01001523G0410, PH01002073G0290, PH01000430G0330, PH01000183G0320, PH01002649G0130, PH01001986G0070, PH01000005G2920,
PH01002479G0140, PH01004218G0110, PH01000000G7320, PH01003526G0130, PH01001083G0510, PH01000067G1560, PH01001348G0340, PH01001153G0140, PH01004545G0120, PH01001659G0260, PH01000025G1990, PH01000339G0860, PH01000965G0380, PH01001643G0210, PH01001155G0490, PH01001688G0440, PH01001493G0480, PH01000109G1180, PH01000345G0370, PH01006333G0040, PH01000432G0030, PH01004822G0050, PH01000527G0640, PH01004625G0070, PH01000183G1300,
PH01002624G0190, PH01000011G1330, PH01001796G0400, PH01000142G0730, PH01000145G0490, PH01005774G0030, PH01001096G0370, PH01000924G0700, PH01003446G0140, PH01002278G0200, PH01000660G0090, PH01000521G0110, PH01000002G0540, PH01000429G1070, PH01001339G0520, PH01000684G0710, PH01000055G1440, PH01000585G0730, PH01001506G0280, PH01001575G0220, PH01002979G0170, PH01000645G0150, PH01000050G1230, PH01001938G0190, PH01013335G0010,
PH01000741G0080, PH01001329G0420, PH01000585G0690, PH01000080G1450, PH01000319G0870, PH01000649G0690, PH01000078G0700, PH01000039G0790, PH01000312G0260, PH01001615G0280, PH01004477G0090, PH01000280G0520, PH01004854G0090, PH01001028G0640, PH01000096G0170, PH01001184G0390, PH01002623G0130, PH01000158G0020, PH01003656G0120, PH01001753G0230, PH01001627G0380, PH01000121G0450, PH01001464G0430, PH01003585G0020, PH01001267G0310,
PH01000658G0360, PH01000468G0770, PH01000248G0850, PH01005104G0020, PH01003146G0220, PH01000492G0610, PH01000122G0710, PH01001786G0160, PH01000580G0210, PH01179542G0010, PH01002855G0130, PH01000284G0340, PH01000259G0680, PH01003652G0040, PH01001633G0030, PH01000422G0710, PH01001974G0220, PH01001672G0200, PH01000183G1290, PH01004181G0100, PH01003941G0110, PH01003429G0150, PH01000862G0270, PH01000609G0750, PH01000795G0710,
PH01000295G0710, PH01000157G0460, PH01003243G0210, PH01000009G2840, PH01000084G0750, PH01264224G0010, PH01001038G0420, PH01000282G0020, PH01001651G0320, PH01000083G0030, PH01003839G0040, PH01000022G1220, PH01000162G1230, PH01000253G1130, PH01001178G0560, PH01000166G0280, PH01001808G0030, PH01001092G0040, PH01000972G0160, PH01000899G0110, PH01000157G0500, PH01002631G0110, PH01001797G0450, PH01003146G0130, PH01005129G0070,
PH01001079G0570, PH01000049G0720, PH01002612G0090, PH01001592G0510, PH01001849G0230, PH01000470G0100, PH01000810G0240, PH01003898G0120, PH01000024G1020, PH01000535G0180, PH01000132G1020, PH01001636G0330, PH01000111G0370, PH01002916G0210, PH01000005G0150, PH01002630G0010, PH01001919G0170, PH01000291G1190, PH01003816G0070, PH01000058G0990, PH01003436G0100, PH01000753G0200, PH01000086G1460, PH01001279G0250, PH01001229G0460,
PH01002518G0280, PH01000149G1190, PH01000048G1480, PH01000063G1210, PH01002164G0040, PH01000011G3060, PH01000868G0410, PH01001350G0200, PH01000489G0730, PH01001063G0320, PH01001023G0020, PH01000002G4340, PH01001620G0080, PH01000046G1530, PH01001807G0330, PH01003330G0100, PH01000490G0470, PH01000616G0330, PH01001775G0120, PH01000003G3800, PH01002308G0010, PH01000288G0710, PH01001406G0170, PH01000192G0830, PH01001656G0370,
PH01000701G0830, PH01004203G0010, PH01002887G0300, PH01005863G0020, PH01000554G0720, PH01000010G0220, PH01000270G1170, PH01001755G0220, PH01000130G0230, PH01000017G0270, PH01001173G0080, PH01000329G0210, PH01001312G0420, PH01000359G0660, PH01001229G0470, PH01001621G0250, PH01002137G0030, PH01002518G0170, PH01000290G1110, PH01001624G0310, PH01000299G0840, PH01000246G0230, PH01000002G0150, PH01004827G0050, PH01001828G0100,
PH01002375G0240, PH01004502G0160, PH01000107G1610, PH01000656G0510, PH01003874G0020, PH01000396G0610, PH01000008G3090, PH01006726G0020, PH01000778G0290, PH01000321G1030, PH01000292G0760, PH01000214G0290, PH01000233G1010, PH01000540G0630, PH01000994G0680, PH01000246G0090, PH01000128G1150, PH01000629G0590, PH01002213G0160, PH01000515G0140, PH01002080G0420, PH01003236G0170, PH01003432G0180, PH01000388G0780, PH01000134G0970,
PH01000417G0910, PH01005233G0060, PH01002335G0340, PH01001569G0200, PH01000265G0970

Regulon: PH01000653G0110 targets
